Organism: Lentilactobacillus hilgardii DSM 20176 = ATCC 8290. Proteins placed by automatic annotation (unreviewed entries).

Member: galactokinase (EC 2.7.1.6). Genes: galK (HMPREF0519_0206, C0XG45)
  alpha-D-galactose + ATP = alpha-D-galactose 1-phosphate + ADP + H(+) [RHEA:13553]
Member: UDP-glucose--hexose-1-phosphate uridylyltransferase (EC 2.7.7.12). Genes: galT (HMPREF0519_0208, C0XG47)
  alpha-D-galactose 1-phosphate + UDP-alpha-D-glucose = alpha-D-glucose 1-phosphate + UDP-alpha-D-galactose [RHEA:13989]
Member: UDP-glucose 4-epimerase (EC 5.1.3.2). Genes: galE (HMPREF0519_0207, C0XG46)
  UDP-alpha-D-glucose = UDP-alpha-D-galactose [RHEA:22168]

Pathway: galactose metabolism (carbohydrate metabolism) in Lentilactobacillus hilgardii DSM 20176 = ATCC 8290.
